AGORA2 Gemella haemolysans M341: Phenylalanine metabolism
Organism: Gemella haemolysans M341
3 reactions and 3 genes.
Reactions are grouped by the subsystem they have in other AGORA2 strains.

1. L-arogenate:2-oxoglutarate aminotransferase, EC 2.6.1.57
   L-Arogenate + Oxaloacetate <-> L-aspartate + Prephenate  (cytoplasm)
   Genes: 562981.3.164_21.peg
   MetaNetX MNXR8691

2. Phenylalanine Transaminase, EC 2.6.1.1, 2.6.1.42, 2.6.1.5, 2.6.1.57, 2.6.1.58, 2.6.1.9
   2-Oxoglutarate + L-phenylalanine <-> L-glutamate + keto-phenylpyruvate  (cytoplasm)
   Genes: 562981.3.164_21.peg
   Rhea 25155; KEGG R00694; MetaNetX MNXR102631

3. L-Phenylalanine Carboxy-Lyase, EC 4.1.1.28, 4.1.1.53
   H+ + L-phenylalanine -> CO2 + 2-phenylethanamine  (cytoplasm)
   Genes: HMPREF0428_RS02025 or WP_003146319.1
   Rhea 19720; KEGG R00699; MetaNetX MNXR102650